Porphyrin metabolism - Helicobacter cholecystus
KEGG pathway hcl00860
Organism: Helicobacter cholecystus (Prokaryotes > Bacteria > Campylobacterota > Helicobacter)
The steps and any description are KEGG's general ones. This genome's genes are matched to them by orthology.
Class: Metabolism > Metabolism of cofactors and vitamins

Heme biosynthesis, plants and bacteria, glutamate => heme (module M00121, complete in this genome)
(1) L-Glutamate => L-Glutamyl-tRNA(Glu). tRNA(Glu) + L-Glutamate + ATP <=> L-Glutamyl-tRNA(Glu) + Diphosphate + AMP (R05578, EC 6.1.1.17). Catalysed by glutamyl-tRNA synthetase: gltX (NCTC13205_01156).
(2) L-Glutamyl-tRNA(Glu) => (S)-4-Amino-5-oxopentanoate. L-Glutamyl-tRNA(Glu) + NADPH + H+ <=> (S)-4-Amino-5-oxopentanoate + tRNA(Glu) + NADP+ (R04109, EC 1.2.1.70). Catalysed by glutamyl-tRNA reductase: hemA (NCTC13205_00194).
(3) (S)-4-Amino-5-oxopentanoate => 5-Aminolevulinate. 5-Aminolevulinate <=> (S)-4-Amino-5-oxopentanoate (R02272, EC 5.4.3.8). Catalysed by glutamate-1-semialdehyde 2,1-aminomutase: hemL (NCTC13205_00763).
(4) 5-Aminolevulinate => Porphobilinogen. 2 5-Aminolevulinate <=> Porphobilinogen + 2 H2O (R00036, EC 4.2.1.24). Catalysed by porphobilinogen synthase: hemB (NCTC13205_00632).
(5) Porphobilinogen => Hydroxymethylbilane. 4 Porphobilinogen + H2O <=> Hydroxymethylbilane + 4 Ammonia (R00084, EC 2.5.1.61). Catalysed by hydroxymethylbilane synthase: hemC (NCTC13205_00197).
(6) Hydroxymethylbilane => Uroporphyrinogen III. Hydroxymethylbilane <=> Uroporphyrinogen III + H2O (R03165, EC 4.2.1.75). Catalysed by uroporphyrinogen-III synthase: hemD (NCTC13205_00377).
(7) Uroporphyrinogen III => Coproporphyrinogen III. Uroporphyrinogen III <=> Coproporphyrinogen III + 4 CO2 (R03197, EC 4.1.1.37). Catalysed by uroporphyrinogen decarboxylase: hemE (NCTC13205_00397).
(8) Coproporphyrinogen III => Protoporphyrinogen IX. Coproporphyrinogen III + 2 S-Adenosyl-L-methionine <=> Protoporphyrinogen IX + 2 CO2 + 2 L-Methionine + 2 5'-Deoxyadenosine (R06895, EC 1.3.98.3). Catalysed by oxygen-independent coproporphyrinogen III oxidase: hemN_1 (NCTC13205_00086).
(9) Protoporphyrinogen IX => Protoporphyrin. Protoporphyrinogen IX + 3 Acceptor <=> Protoporphyrin + 3 Reduced acceptor (R12605, EC 1.3.99.-). Catalysed by protoporphyrinogen IX oxidase: NCTC13205_00685.
(10) Protoporphyrin => Heme. Protoporphyrin + Fe2+ <=> Heme + 2 H+ (R00310, EC 4.98.1.1). Catalysed by protoporphyrin/coproporphyrin ferrochelatase: hemH (NCTC13205_00649).

Further reactions
- Coproporphyrin III => Fe-coproporphyrin III. Fe-coproporphyrin III + 2 H+ <=> Coproporphyrin III + Fe2+ (R11329, EC 4.99.1.9). Catalysed by protoporphyrin/coproporphyrin ferrochelatase: hemH.
- Uroporphyrinogen I => Coproporphyrinogen I. Uroporphyrinogen I <=> Coproporphyrinogen I + 4 CO2 (R04972, EC 4.1.1.37). Catalysed by uroporphyrinogen decarboxylase: hemE.
- Heme => Biliverdin-IX-delta + Fe2+. Heme + 3 Reduced acceptor + 3 Oxygen <=> Biliverdin-IX-delta + CO + Fe2+ + 3 Acceptor + 3 H2O (R11816, EC 1.14.99.58). Catalysed by heme oxygenase (biliverdin-IX-beta and delta-forming): NCTC13205_00332.
- Heme => Biliverdin-IX-beta + Fe2+. Heme + 3 Reduced acceptor + 3 Oxygen <=> Biliverdin-IX-beta + CO + Fe2+ + 3 Acceptor + 3 H2O (R11817, EC 1.14.99.58). Catalysed by heme oxygenase (biliverdin-IX-beta and delta-forming): NCTC13205_00332.

Modules complete in this genome
- Heme biosynthesis, plants and bacteria, glutamate => heme (M00121)
